Subunit: KAT7
Organism: Homo sapiens

Predicted complexes listed under this subunit:
- KAT7, JADE1 [hu.MAP, hu.MAP2]
- KAT7, JADE1, JADE3, ING4 [hu.MAP]
- KAT7, ING5, JADE2, ING4 [hu.MAP2]
- KAT7, BRD1, JADE1, JADE3 [hu.MAP2]
- KAT7, CCDC88A, ING5, JADE2 [hu.MAP]
- KAT7, ING5, AARSD1, JADE2, ING4 [hu.MAP]
- KAT7, PDX1, BRPF1, JADE1, NAV3, NAV2, KAT6B, ING5, JADE3, KAT6A, PLCD4, JADE2, BRPF3, ING4 [hu.MAP3]